Erythritol degradation in Thalassovita mediterranea

Class: Carbohydrate metabolism. Proteins placed by automatic annotation (unreviewed entries).

Member: L-erythrulose-1-phosphate isomerase (EC 5.3.1.33). Genes: tpiA (TM5383_00881, A0A0P1GN84)
  L-erythrulose 1-phosphate = D-erythrulose 4-phosphate [RHEA:49588]
